2-deoxy-D-ribose 1-phosphate degradation in Corynebacterium bovis

Class: Carbohydrate degradation. Proteins placed by automatic annotation (unreviewed entries).

Sub-pathway: D-glyceraldehyde 3-phosphate and acetaldehyde from 2-deoxy-alpha-D-ribose 1-phosphate
Step 2 of 2: deoxyribose-phosphate aldolase (EC 4.1.2.4). Genes: deoC (CXF42_05965, A0A3R8VX74)
  2-deoxy-D-ribose 5-phosphate = D-glyceraldehyde 3-phosphate + acetaldehyde [RHEA:12821]
